# Ptbp1
Organism: Mus musculus (translated from human by orthology)
Evidence: text mining, prediction, high-throughput screens or automatic expansion of pathway diagrams; not curated as such by hand
Identifier: P17225
Protein name: Polypyrimidine tract-binding protein 1

Text-mined or predicted regulation:
1. Egf (Pro-epidermal growth factor) acts on Ptbp1 [BEL-Large-Corpus; PMID 17081983]
2. Stk11 (Serine/threonine-protein kinase STK11) acts on Ptbp1 [REACH, Sparser; PMID 35115536]
3. Atf2 (Cyclic AMP-dependent transcription factor ATF-2) induces transcription of Ptbp1 [ExTRI; PMID 17804813]
4. Nr1h2 (Oxysterols receptor LXR-beta) induces transcription of Ptbp1 [ExTRI; PMID 15928332]
5. Transcription factors without a cited paper, each regulates transcription of Ptbp1: Cebpa, Ctcf, Egr1, Foxa1, Foxp1, Gata2, Gata3, Hnf4a, Stat1, Tfap2c [PAZAR, DoRothEA confidence D]; Cebpd, E2f1, E2f5, Elk4, Etv1, Foxp2, Hmgn3, Kdm5b, Klf13, Mbd2, Mxi1, Mynn, Neurod1, Pax5, Smad1, Smad5, Tfdp1, Thap1, Zbtb33, Zfp644, Zhx2, Zkscan1, Znf639 [ReMap, DoRothEA confidence D]; E2f4 [ARACNe-GTEx, ENCODE-proximal, PAZAR, ReMap, DoRothEA confidence B]; Ets1 [PAZAR, ReMap, DoRothEA confidence B]; Fos [ENCODE-proximal, PAZAR, DoRothEA confidence D]; Max, Usf1, Yy1 [ENCODE-proximal]; Nfya, Zbtb7a [ARACNe-GTEx, ReMap, DoRothEA confidence C]; Vdr [ARACNe-GTEx, PAZAR, DoRothEA confidence D]